Organism: Neisseria bacilliformis ATCC BAA-1200. Proteins placed by automatic annotation (unreviewed entries).

Sub-pathway: fumarate from succinate (eukaryal route)
Step 1 of 1: succinate dehydrogenase (EC 1.3.5.1). Genes: sdhA (HMPREF9123_2350, F2BF43)
  a quinone + succinate = fumarate + a quinol [RHEA:40523]

Sub-pathway: (S)-malate from fumarate
Step 1 of 1: fumarate hydratase (EC 4.2.1.2). Genes: fumC (HMPREF9123_0914, F2BB10)
  (S)-malate = fumarate + H2O [RHEA:12460]

Sub-pathway: isocitrate from oxaloacetate
Step 1 of 2: citrate synthase (unknown stereospecificity) (EC 2.3.3.16); citrate (Si)-synthase (EC 2.3.3.1). Genes: gltA (HMPREF9123_2347, F2BF40)
  oxaloacetate + acetyl-CoA + H2O = citrate + CoA + H(+) [RHEA:16845]
Step 2 of 2: aconitate hydratase (EC 4.2.1.3); 2-methylisocitrate dehydratase (EC 4.2.1.99). Genes: acnB (HMPREF9123_1582, F2BCV2)
  citrate = D-threo-isocitrate [RHEA:10336]
  (2S,3R)-3-hydroxybutane-1,2,3-tricarboxylate = 2-methyl-cis-aconitate + H2O [RHEA:17941]

Not placed at a step:
Other members. Genes: sdhD (HMPREF9123_2351, F2BF44)

Pathway: tricarboxylic acid cycle (carbohydrate metabolism) in Neisseria bacilliformis ATCC BAA-1200.
